Organism: Candidatus Saccharibacteria bacterium oral taxon 955 PM004, genome GCA_005697055.1 (Other_Bacteria); 2 of 12 orthologous groups of one pathway present.

- DapF, Diaminopimelate epimerase (COG0253; EC 5.1.1.7): FBF33_01445 (QCT39744.1, 252 aa)
- LysX, LysW-2-aminoadipate ligase (COG0189; EC 6.3.2.43): FBF33_03740 (QCT40154.1, 305 aa)
Not found in this genome: MetL1 (COG0527), Asd (COG0136), DapA (COG0329), DapB (COG0289), DapD (COG2171), AbgB (COG1473), LysA (COG0019), ARO8 (COG1167), Lys2b (COG3320), Saccharopine reductase (COG1748)

Pathway or system: Lysine biosynthesis.
